Purine catabolism in Catabacter hongkongensis HKU16
Subsystem of AGORA2 Catabacter hongkongensis HKU16, a genome-scale metabolic model of Catabacter hongkongensis HKU16, version 2.01. It holds 9 reactions and 6 genes.

reaction | equation | compartment | EC | gene rule | PMID
5AIZCDC: 5aizc decarboxylase | 5-amino-1-(5-phospho-D-ribosyl)imidazole-4-carboxylate + H+ → 5-amino-1-(5-phospho-D-ribosyl)imidazole + CO2 | cytosol | 4.1.1.21 | (CHK_RS05635 and unknown gene) or CHK_RS05635 | -
ADNUC: adenosine hydrolase | Adenosine + H2O → Adenine + D-ribose | cytosol | 3.2.2.8 | CHK_RS08470 | -
PUNP2: Purine-Nucleoside Phosphorylase (Deoxyadenosine) | 2-deoxyadenosine + phosphate ⇌ 2-Deoxy-D-ribose 1-phosphate + Adenine | cytosol | 2.4.2.1 | CHK_RS08485 or CHK_RS12375 | -
PUNP4: Purine-Nucleoside Phosphorylase (Deoxyguanosine) | Deoxyguanosine + phosphate ⇌ 2-Deoxy-D-ribose 1-phosphate + Guanine | cytosol | 2.4.2.1, 2.4.2.4 | CHK_RS12375 or CHK_RS08485 | -
PUNP6: Purine-Nucleoside Phosphorylase (Deoxyinosine) | Deoxyinosine + phosphate ⇌ 2-Deoxy-D-ribose 1-phosphate + Hypoxanthine | cytosol | 2.4.2.1, 2.4.2.4 | CHK_RS08485 or CHK_RS12375 | -
PUNP5: Purine-Nucleoside Phosphorylase (Inosine) | Inosine + phosphate ⇌ Hypoxanthine + alpha-D-Ribose 1-phosphate | cytosol | 2.4.2.1, 2.4.2.15 | CHK_RS08485 or CHK_RS12375 | -
PUNP3: Purine-Nucleoside Phosphorylase (Guanosine) | Guanosine + phosphate ⇌ Guanine + alpha-D-Ribose 1-phosphate | cytosol | 2.4.2.1, 2.4.2.15 | CHK_RS12375 or CHK_RS08485 | -
NTD11: 5-Nucleotidase (IMP) | H2O + IMP → Inosine + phosphate | cytosol | 3.1.3.5, 3.1.3.99 | CHK_RS04230 | -
XPPTr: Xanthine phosphoribosyltransferase, reversible | Diphosphate + Xanthosine 5-phosphate ⇌ 5-Phospho-alpha-D-ribose 1-diphosphate + Xanthine | cytosol | 2.4.2.22, 2.4.2.8 | CHK_RS10575 | -

Genes: CHK_RS05635, CHK_RS08470, CHK_RS04230, CHK_RS08485, CHK_RS12375, CHK_RS10575